DTDP-L-rhamnose biosynthesis in Nocardioides gansuensis

Class: Carbohydrate biosynthesis. Proteins placed by automatic annotation (unreviewed entries).

Other members. Genes: DDE18_02455 (A0A2T8FGM1)
